Tricarboxylic acid cycle in Pseudodesulfovibrio hydrargyri

Class: Carbohydrate metabolism. Proteins placed by automatic annotation (unreviewed entries).

Sub-pathway: (S)-malate from fumarate
Step 1 of 1: fumarate hydratase (EC 4.2.1.2). Genes: fumC (BerOc1_01744, A0A1J5N2H2)
  (S)-malate = fumarate + H2O [RHEA:12460]

Sub-pathway: isocitrate from oxaloacetate
Step 1 of 2: citrate synthase (unknown stereospecificity) (EC 2.3.3.16); citrate (Si)-synthase (EC 2.3.3.1). Genes: gltA2 (BerOc1_00708, A0A1J5N1V2)
  oxaloacetate + acetyl-CoA + H2O = citrate + CoA + H(+) [RHEA:16845]
Step 2 of 2: aconitate hydratase (EC 4.2.1.3). Genes: dmdA_2 (BerOc1_01570, A0A1J5MSR5)
  citrate = D-threo-isocitrate [RHEA:10336]

Not placed at a step:
Other members. Genes: sucD_2 (BerOc1_03676, A0A1J5NAZ8)
